Organism: Digitaria exilis
Source: MapMan bin assignment (PLAZA 5.0)

Genes assigned to this bin (5):
Dexi3B01G0026710, Dexi3A01G0026030, Dexi3B01G0029510, RBCS, Dexi3A01G0028540

MapMan bin: Photosynthesis > calvin cycle > ribulose-1,5-bisphosphat carboxylase/oxygenase (RuBisCo) activity > RuBisCo heterodimer > small subunit
Identifier: 1.2.1.1.2
Parent bin: Photosynthesis > calvin cycle > ribulose-1,5-bisphosphat carboxylase/oxygenase (RuBisCo) activity > RuBisCo heterodimer
